Organism: Cenchrus purpureus
Source: MapMan bin assignment (PLAZA 5.0)

Regulatory protein (2):
GWHGAORA034956 GWHGAORA014361

MapMan bin: External stimuli response > pathogen > effector-triggered immunity (ETI) network > TNL-mediated effector-triggered immunity
Identifier: 26.9.2.1
Parent bin: External stimuli response > pathogen > effector-triggered immunity (ETI) network
Child terms with annotated genes: External stimuli response > pathogen > effector-triggered immunity (ETI) network > TNL-mediated effector-triggered immunity > regulatory protein (ADR) (2)
